Methionine and cysteine metabolism in Polynesia massiliensis MS3
Subsystem of AGORA2 Polynesia massiliensis MS3, a genome-scale metabolic model of Polynesia massiliensis MS3, version 2.01. It holds 14 reactions and 16 genes.
Reactions are grouped by the subsystem they have in other AGORA2 strains.

- S-Adenosyl-L-homocysteine + H2O <=> Adenosine + L-homocysteine in the cytoplasm. Adenosylhomocysteinase (EC 3.3.1.1), encoded by Polynesia_massiliensis_MS3.RAST.CDS.3716. MetaNetX MNXR578.
- O-Acetyl-L-homoserine + Reduced thioredoxin + thiosulfate(2-) <=> Acetate + H+ + L-homocysteine + Sulfite + Oxidized thioredoxin in the cytoplasm. O-Acetyl-L-homoserine acetate-lyase (EC 2.5.1.49), encoded by Polynesia_massiliensis_MS3.RAST.CDS.3748 or Polynesia_massiliensis_MS3.RAST.CDS.7333. MetaNetX MNXR93985.
- O-Acetyl-L-serine + Reduced thioredoxin + thiosulfate(2-) <=> Acetate + L-cysteine + H+ + Sulfite + Oxidized thioredoxin in the cytoplasm. cysteine synthase (Thiosulfate) (EC 2.5.1.47), encoded by Polynesia_massiliensis_MS3.RAST.CDS.4343. MetaNetX MNXR82091.
- L-cysteine + H2O => Hydrogen sulfide + Ammonium + Pyruvate in the cytoplasm. Cysteine Desulfhydrase (EC 4.4.1.1), encoded by Polynesia_massiliensis_MS3.RAST.CDS.1630 or Polynesia_massiliensis_MS3.RAST.CDS.2064 or Polynesia_massiliensis_MS3.RAST.CDS.442. MetaNetX MNXR82085.
- O-Acetyl-L-homoserine + Hydrogen sulfide => Acetate + H+ + L-homocysteine in the cytoplasm. O-acetylhomoserine (thiol)-lyase (EC 2.5.1.49), encoded by Polynesia_massiliensis_MS3.RAST.CDS.3748 or Polynesia_massiliensis_MS3.RAST.CDS.7333. MetaNetX MNXR30666.
- 5-Methyltetrahydrofolate + L-homocysteine <=> H+ + L-methionine + 5,6,7,8-Tetrahydrofolate in the cytoplasm. 5-MethyltetrahydrofolateL-homocysteine S-methyltransferase (EC 2.1.1.13), encoded by Polynesia_massiliensis_MS3.RAST.CDS.1476 or Polynesia_massiliensis_MS3.RAST.CDS.643. MetaNetX MNXR3495.
- ATP + H2O + L-methionine => S-Adenosyl-L-methionine + phosphate + Diphosphate in the cytoplasm. Methionine Adenosyltransferase (EC 2.5.1.6), encoded by Polynesia_massiliensis_MS3.RAST.CDS.4598. Rhea 21083; KEGG R00177; MetaNetX MNXR101407.
- L-Methionine Sulfoxide + Reduced thioredoxin <=> H2O + L-methionine + Oxidized thioredoxin in the cytoplasm. L-methionine-S-oxide reductase, reversible (EC 1.8.4.13, 1.8.4.14), encoded by Polynesia_massiliensis_MS3.RAST.CDS.4731. MetaNetX MNXR83306.
- O-Acetyl-L-serine + Hydrogen sulfide => Acetate + L-cysteine + H+ in the cytoplasm. cysteine synthase (EC 2.5.1.47), encoded by Polynesia_massiliensis_MS3.RAST.CDS.4343. MetaNetX MNXR30965.
- Hydrogen sulfide + O-Succinyl-L-homoserine => H+ + L-homocysteine + Succinate in the cytoplasm. O-succinylhomoserine lyase (H2S), irreversible (EC 4.2.99.9), encoded by Polynesia_massiliensis_MS3.RAST.CDS.3748 or Polynesia_massiliensis_MS3.RAST.CDS.7333. MetaNetX MNXR32404.
- L-cystathionine + H2O => L-homocysteine + Ammonium + Pyruvate in the cytoplasm. cystathionine b-lyase (EC 4.4.1.8), encoded by Polynesia_massiliensis_MS3.RAST.CDS.2064 or Polynesia_massiliensis_MS3.RAST.CDS.442 or Polynesia_massiliensis_MS3.RAST.CDS.1630. MetaNetX MNXR93712.
- L-homoserine + Succinyl-CoA => CoA + O-Succinyl-L-homoserine in the cytoplasm. homoserine O-succinyltransferase (EC 2.3.1.46), encoded by Polynesia_massiliensis_MS3.RAST.CDS.48. MetaNetX MNXR3051.
- Acetyl-CoA + L-serine => O-Acetyl-L-serine + CoA in the cytoplasm. Serine acetyltransferase (EC 2.3.1.30), encoded by Polynesia_massiliensis_MS3.RAST.CDS.1664 or Polynesia_massiliensis_MS3.RAST.CDS.2830. MetaNetX MNXR4808.
- L-serine => Ammonium + Pyruvate in the cytoplasm. L-Serine Ammonia-Lyase Ec:4.3.1.17, encoded by Polynesia_massiliensis_MS3.RAST.CDS.6151 and Polynesia_massiliensis_MS3.RAST.CDS.6152. MetaNetX MNXR84190.